# Pyruvate metabolism - Pseudohongiella spirulinae
KEGG pathway pspi00620
Organism: Pseudohongiella spirulinae (Prokaryotes > Bacteria > other Gammaproteobacteria > Pseudohongiella)
Genes are placed on KEGG's reference pathway by orthology. The organism may not use every step.
Class: Metabolism > Carbohydrate metabolism

[Pyruvate oxidation, pyruvate => acetyl-CoA (module M00307, complete in this genome)]
(1) Pyruvate + Thiamin diphosphate => 2-(alpha-Hydroxyethyl)thiamine diphosphate. Pyruvate + Thiamin diphosphate <=> 2-(alpha-Hydroxyethyl)thiamine diphosphate + CO2 (R00014, EC 1.2.4.1). Catalysed by pyruvate dehydrogenase E1 component: PS2015_2274.
(2) 2-(alpha-Hydroxyethyl)thiamine diphosphate + Enzyme N6-(lipoyl)lysine <=> [Dihydrolipoyllysine-residue acetyltransferase] S-acetyldihydrolipoyllysine + Thiamin diphosphate (R03270, EC 1.2.4.1). Catalysed by pyruvate dehydrogenase E1 component: PS2015_2274.
(3) [Dihydrolipoyllysine-residue acetyltransferase] S-acetyldihydrolipoyllysine <=> Acetyl-CoA + Enzyme N6-(dihydrolipoyl)lysine. Acetyl-CoA + Enzyme N6-(dihydrolipoyl)lysine <=> CoA + [Dihydrolipoyllysine-residue acetyltransferase] S-acetyldihydrolipoyllysine (R02569, EC 2.3.1.12). Catalysed by pyruvate dehydrogenase E2 component (dihydrolipoyllysine-residue acetyltransferase): PS2015_1279, PS2015_2273.
- Alternative to steps 1-3: Pyruvate => Acetyl-CoA. Pyruvate + CoA + NAD+ <=> Acetyl-CoA + CO2 + NADH + H+ (R00209, EC 1.2.1.104). Catalysed by pyruvate dehydrogenase E1 component: PS2015_2274; dihydrolipoyl dehydrogenase: PS2015_1492; pyruvate dehydrogenase E2 component (dihydrolipoyllysine-residue acetyltransferase): PS2015_1279, PS2015_2273.
(4) Enzyme N6-(dihydrolipoyl)lysine <=> Enzyme N6-(lipoyl)lysine. Enzyme N6-(dihydrolipoyl)lysine + NAD+ <=> Enzyme N6-(lipoyl)lysine + NADH + H+ (R07618, EC 1.8.1.4). Catalysed by dihydrolipoyl dehydrogenase: PS2015_1492.

[CAM (Crassulacean acid metabolism), dark (module M00168, complete in this genome)]
(1) Phosphoenolpyruvate + CO2 => Oxaloacetate. Orthophosphate + Oxaloacetate <=> H2O + Phosphoenolpyruvate + CO2 (R00345, EC 4.1.1.31). Catalysed by phosphoenolpyruvate carboxylase: PS2015_856.
(2) Oxaloacetate <=> (S)-Malate. (S)-Malate + NAD+ <=> Oxaloacetate + NADH + H+ (R00342, EC 1.1.1.37). Catalysed by malate dehydrogenase: PS2015_1201.

[CAM (Crassulacean acid metabolism), light (module M00169, complete in this genome)]
(1) (S)-Malate <=> Pyruvate + CO2. (S)-Malate + NADP+ <=> Pyruvate + CO2 + NADPH + H+ (R00216, EC 1.1.1.40). Catalysed by malate dehydrogenase (oxaloacetate-decarboxylating)(NADP+): PS2015_2593.
(2) Pyruvate <=> Phosphoenolpyruvate. ATP + Pyruvate + Orthophosphate <=> AMP + Phosphoenolpyruvate + Diphosphate (R00206, EC 2.7.9.1). Catalysed by pyruvate, orthophosphate dikinase: PS2015_662.

[Further reactions]
- Pyruvate <=> Phosphoenolpyruvate. ATP + Pyruvate + H2O <=> AMP + Phosphoenolpyruvate + Orthophosphate (R00199, EC 2.7.9.2). Catalysed by pyruvate, water dikinase: PS2015_1276.
- Acetate <=> Acetyl adenylate. ATP + Acetate <=> Diphosphate + Acetyl adenylate (R00316, EC 6.2.1.1). Catalysed by acetyl-CoA synthetase: PS2015_1277, PS2015_2362.
- Acetyl adenylate <=> Acetyl-CoA. Acetyl adenylate + CoA <=> AMP + Acetyl-CoA (R00236, EC 6.2.1.1). Catalysed by acetyl-CoA synthetase: PS2015_1277, PS2015_2362.
- Acetyl-CoA => Acetoacetyl-CoA. 2 Acetyl-CoA <=> CoA + Acetoacetyl-CoA (R00238, EC 2.3.1.16, 2.3.1.9). Catalysed by acetyl-CoA C-acetyltransferase: PS2015_2363, PS2015_2591, PS2015_867, PS2015_1610, PS2015_848.
- Acetyl-CoA => (S)-Malate. (S)-Malate + CoA <=> Acetyl-CoA + H2O + Glyoxylate (R00472, EC 2.3.3.9). Catalysed by malate synthase: PS2015_2749.
- Pyruvate => Oxaloacetate. ATP + Pyruvate + HCO3- <=> ADP + Orthophosphate + Oxaloacetate (R00344, EC 6.4.1.1). Catalysed by pyruvate carboxylase subunit A: PS2015_1024; pyruvate carboxylase subunit B: PS2015_1025.
- Acetyl-CoA => Malonyl-CoA. ATP + Acetyl-CoA + HCO3- <=> ADP + Orthophosphate + Malonyl-CoA (R00742, EC 6.4.1.2). Catalysed by acetyl-CoA carboxylase, biotin carboxylase subunit: PS2015_511; acetyl-CoA carboxylase carboxyl transferase subunit alpha: PS2015_1396; acetyl-CoA carboxylase carboxyl transferase subunit beta: PS2015_1848; acetyl-CoA carboxylase biotin carboxyl carrier protein: PS2015_512.
- Acetyl-CoA => alpha-Isopropylmalate. alpha-Isopropylmalate + CoA <=> Acetyl-CoA + 3-Methyl-2-oxobutanoic acid + H2O (R01213, EC 2.3.3.13). Catalysed by 2-isopropylmalate synthase: PS2015_1205.
- Oxaloacetate <=> Phosphoenolpyruvate. ATP + Oxaloacetate <=> ADP + Phosphoenolpyruvate + CO2 (R00341, EC 4.1.1.49). Catalysed by phosphoenolpyruvate carboxykinase (ATP): PS2015_441.
- Oxaloacetate => Pyruvate. Oxaloacetate + 2 Sodium cation <=> Pyruvate + CO2 + 2 Sodium cation (R12212, EC 7.2.4.2). Catalysed by oxaloacetate decarboxylase (Na+ extruding) subunit alpha: PS2015_2120; oxaloacetate decarboxylase (Na+ extruding) subunit gamma: PS2015_2121; carboxybiotin decarboxylase: PS2015_2119.
- (S)-Malate <=> Fumarate. (S)-Malate <=> Fumarate + H2O (R01082, EC 4.2.1.2). Catalysed by fumarate hydratase, class I: PS2015_2198; fumarate hydratase, class II: PS2015_988.
- Acetaldehyde <=> Acetate. Acetaldehyde + NAD+ + H2O <=> Acetate + NADH + H+ (R00710, EC 1.2.1.3). Catalysed by aldehyde dehydrogenase (NAD+): PS2015_553.
- Ethanol <=> Acetaldehyde. Ethanol + NAD+ <=> Acetaldehyde + NADH + H+ (R00754, EC 1.1.1.1). Catalysed by S-(hydroxymethyl)glutathione dehydrogenase / alcohol dehydrogenase: PS2015_948; alcohol dehydrogenase, propanol-preferring: PS2015_818.
- (R)-S-Lactoylglutathione => (R)-Lactate. (R)-S-Lactoylglutathione + H2O <=> Glutathione + (R)-Lactate (R01736, EC 3.1.2.6). Catalysed by hydroxyacylglutathione hydrolase: PS2015_1450.
- (R)-S-Lactoylglutathione <=> Methylglyoxal. (R)-S-Lactoylglutathione <=> Glutathione + Methylglyoxal (R02530, EC 4.4.1.5). Catalysed by lactoylglutathione lyase: PS2015_2074.

[Modules complete in this genome]
- CAM (Crassulacean acid metabolism), dark (M00168)
- Pyruvate oxidation, pyruvate => acetyl-CoA (M00307)
- CAM (Crassulacean acid metabolism), light (M00169)
